L-tryptophan degradation via kynurenine pathway in Sedimentitalea arenosa

Class: Amino-acid degradation. Proteins placed by automatic annotation (unreviewed entries).

Sub-pathway: L-kynurenine from L-tryptophan
Step 1 of 2: tryptophan 2,3-dioxygenase (EC 1.13.11.11). Genes: kynA (JF290_00650, A0A8J7LPZ0)
  L-tryptophan + O2 = N-formyl-L-kynurenine [RHEA:24536]
